Organism: Flavobacterium enshiense DK69. Proteins placed by automatic annotation (unreviewed entries).

Sub-pathway: AMP from IMP
Step 1 of 2: adenylosuccinate synthase (EC 6.3.4.4). Genes: purA (Q767_02195, V6S7N0)
  IMP + L-aspartate + GTP = N(6)-(1,2-dicarboxyethyl)-AMP + GDP + phosphate + 2 H(+) [RHEA:15753]
Step 2 of 2: adenylosuccinate lyase (EC 4.3.2.2). Genes: Q767_04865 (A0A0A2MZH9)
  (2S)-2-[5-amino-1-(5-phospho-beta-D-ribosyl)imidazole-4-carboxamido]succinate = 5-amino-1-(5-phospho-beta-D-ribosyl)imidazole-4-carboxamide + fumarate [RHEA:23920]
  N(6)-(1,2-dicarboxyethyl)-AMP = fumarate + AMP [RHEA:16853]

Pathway: AMP biosynthesis via de novo pathway (purine metabolism) in Flavobacterium enshiense DK69.
